One subsystem of AGORA2 Flavonifractor plautii YL31, a genome-scale metabolic model of Flavonifractor plautii YL31, version 2.01: 14 reactions and 19 genes.

1. Adenosylhomocysteinase, EC 3.3.1.1
   S-Adenosyl-L-homocysteine + H2O <-> Adenosine + L-homocysteine  (cytosol)
   Genes: Flavonifractor_plautii_YL31__.RAST.CDS.890 or Flavonifractor_plautii_YL31__.RAST.CDS.471

2. O-Acetyl-L-homoserine acetate-lyase, EC 2.5.1.49
   O-Acetyl-L-homoserine + Reduced thioredoxin + thiosulfate(2-) <-> Acetate + H+ + L-homocysteine + Sulfite + Oxidized thioredoxin  (cytosol)
   Genes: Flavonifractor_plautii_YL31__.RAST.CDS.2259 or Flavonifractor_plautii_YL31__.RAST.CDS.3057

3. cysteine synthase (Thiosulfate), EC 2.5.1.47
   O-Acetyl-L-serine + Reduced thioredoxin + thiosulfate(2-) <-> Acetate + L-cysteine + H+ + Sulfite + Oxidized thioredoxin  (cytosol)
   Genes: Flavonifractor_plautii_YL31__.RAST.CDS.2248 or Flavonifractor_plautii_YL31__.RAST.CDS.3656 or Flavonifractor_plautii_YL31__.RAST.CDS.48 or Flavonifractor_plautii_YL31__.RAST.CDS.2247

4. Cysteine Desulfhydrase, EC 4.4.1.1
   L-cysteine + H2O -> Hydrogen sulfide + Ammonium + Pyruvate  (cytosol)
   Genes: Flavonifractor_plautii_YL31__.RAST.CDS.126 or Flavonifractor_plautii_YL31__.RAST.CDS.3399

5. O-acetylhomoserine (thiol)-lyase, EC 2.5.1.49
   O-Acetyl-L-homoserine + Hydrogen sulfide -> Acetate + H+ + L-homocysteine  (cytosol)
   Genes: Flavonifractor_plautii_YL31__.RAST.CDS.2259 or Flavonifractor_plautii_YL31__.RAST.CDS.3057

6. 5-MethyltetrahydrofolateL-homocysteine S-methyltransferase, EC 2.1.1.13
   5-Methyltetrahydrofolate + L-homocysteine <-> H+ + L-methionine + 5,6,7,8-Tetrahydrofolate  (cytosol)
   Genes: (Flavonifractor_plautii_YL31__.RAST.CDS.761 or Flavonifractor_plautii_YL31__.RAST.CDS.2262) or Flavonifractor_plautii_YL31__.RAST.CDS.2263

7. Methionine Adenosyltransferase, EC 2.5.1.6
   ATP + H2O + L-methionine -> S-Adenosyl-L-methionine + phosphate + Diphosphate  (cytosol)
   Genes: Flavonifractor_plautii_YL31__.RAST.CDS.891

8. cysteine synthase, EC 2.5.1.47
   O-Acetyl-L-serine + Hydrogen sulfide -> Acetate + L-cysteine + H+  (cytosol)
   Genes: Flavonifractor_plautii_YL31__.RAST.CDS.2247 or Flavonifractor_plautii_YL31__.RAST.CDS.48 or Flavonifractor_plautii_YL31__.RAST.CDS.2248 or Flavonifractor_plautii_YL31__.RAST.CDS.3656

9. O-succinylhomoserine lyase (H2S), irreversible, EC 4.2.99.9
   Hydrogen sulfide + O-Succinyl-L-homoserine -> H+ + L-homocysteine + Succinate  (cytosol)
   Genes: Flavonifractor_plautii_YL31__.RAST.CDS.2259 or Flavonifractor_plautii_YL31__.RAST.CDS.3057

10. S-adenosylhomocysteine nucleosidase reversible, EC 3.2.2.9
   S-Adenosyl-L-homocysteine + H2O <-> Adenine + S-Ribosyl-L-homocysteine  (cytosol)
   Genes: Flavonifractor_plautii_YL31__.RAST.CDS.3861 and Flavonifractor_plautii_YL31__.RAST.CDS.3861

11. cystathionine b-lyase, EC 4.4.1.8
   L-cystathionine + H2O -> L-homocysteine + Ammonium + Pyruvate  (cytosol)
   Genes: Flavonifractor_plautii_YL31__.RAST.CDS.3399 or Flavonifractor_plautii_YL31__.RAST.CDS.126

12. homoserine O-succinyltransferase, EC 2.3.1.46
   L-homoserine + Succinyl-CoA -> CoA + O-Succinyl-L-homoserine  (cytosol)
   Genes: Flavonifractor_plautii_YL31__.RAST.CDS.1136

13. Serine acetyltransferase (EC 2.3.1.30)
   Acetyl-CoA + L-serine -> O-Acetyl-L-serine + CoA  (cytosol)
   Genes: Flavonifractor_plautii_YL31__.RAST.CDS.2499

14. L-Serine Ammonia-Lyase Ec:4.3.1.17
   L-serine -> Ammonium + Pyruvate  (cytosol)
   Genes: Flavonifractor_plautii_YL31__.RAST.CDS.476 and Flavonifractor_plautii_YL31__.RAST.CDS.477

Genes: Flavonifractor_plautii_YL31__.RAST.CDS.890, Flavonifractor_plautii_YL31__.RAST.CDS.471, Flavonifractor_plautii_YL31__.RAST.CDS.3861, Flavonifractor_plautii_YL31__.RAST.CDS.2259, Flavonifractor_plautii_YL31__.RAST.CDS.3057, Flavonifractor_plautii_YL31__.RAST.CDS.126, Flavonifractor_plautii_YL31__.RAST.CDS.3399, Flavonifractor_plautii_YL31__.RAST.CDS.2247, Flavonifractor_plautii_YL31__.RAST.CDS.48, Flavonifractor_plautii_YL31__.RAST.CDS.2248, Flavonifractor_plautii_YL31__.RAST.CDS.3656, Flavonifractor_plautii_YL31__.RAST.CDS.1136, Flavonifractor_plautii_YL31__.RAST.CDS.891, Flavonifractor_plautii_YL31__.RAST.CDS.761, Flavonifractor_plautii_YL31__.RAST.CDS.2262, Flavonifractor_plautii_YL31__.RAST.CDS.2263, Flavonifractor_plautii_YL31__.RAST.CDS.2499, Flavonifractor_plautii_YL31__.RAST.CDS.476, Flavonifractor_plautii_YL31__.RAST.CDS.477

Subsystem: Methionine and cysteine metabolism